# mercaptopurine pharmacodynamics pathway

Organism: Canis lupus familiaris
Source: Rat Genome Database Pathway Ontology annotations
Evidence codes: ISO sequence orthology

The pathway of mercaptopurine-target interaction and of the biochemical or physiological responses to drug. The drug is used as an immunosuppressive and its cytotoxic effects result from its interference with nucleic acids synthesis and function. Genetic variations can cause differences in the response of the organism to the drug.

Genes annotated directly: ISO from SMPDB (45):
- ABCC4 (ATP binding cassette subfamily C member 4)
- ABCC5 (ATP binding cassette subfamily C member 5)
- ADA (adenosine deaminase)
- ADCY10 (adenylate cyclase 10)
- ADK (adenosine kinase)
- ADSL (adenylosuccinate lyase)
- ADSS2 (adenylosuccinate synthase 2)
- AK1 (adenylate kinase 1)
- AMPD1 (adenosine monophosphate deaminase 1)
- AOX2 (aldehyde oxidase 2)
- APRT (adenine phosphoribosyltransferase)
- ATAD1 (ATPase family AAA domain containing 1)
- ATIC (5-aminoimidazole-4-carboxamide ribonucleotide formyltransferase/IMP cyclohydrolase)
- DGUOK (deoxyguanosine kinase)
- ENTPD5 (ectonucleoside triphosphate diphosphohydrolase 5 (inactive))
- ENTPD8 (ectonucleoside triphosphate diphosphohydrolase 8)
- GDA (guanine deaminase)
- GMPR (guanosine monophosphate reductase)
- GMPS (guanine monophosphate synthase)
- GUCY1A2 (guanylate cyclase 1 soluble subunit alpha 2)
- GUCY1B1 (guanylate cyclase 1 soluble subunit beta 1)
- GUK1 (guanylate kinase 1)
- HPRT1 (hypoxanthine phosphoribosyltransferase 1)
- IMPDH1 (inosine monophosphate dehydrogenase 1)
- ITPA (inosine triphosphatase)
- LOC100687127 (thioredoxin-like)
- LOC487740
- NME6 (NME/NM23 nucleoside diphosphate kinase 6)
- NT5C2 (5'-nucleotidase, cytosolic II)
- NUDT2 (nudix hydrolase 2)
- NUDT5 (nudix hydrolase 5)
- PAICS (phosphoribosylaminoimidazole carboxylase and phosphoribosylaminoimidazolesuccinocarboxamide synthase)
- PDE10A (phosphodiesterase 10A)
- PDE4D (phosphodiesterase 4D)
- PFAS (phosphoribosylformylglycinamidine synthase)
- PNP (purine nucleoside phosphorylase)
- PPAT (phosphoribosyl pyrophosphate amidotransferase)
- RAC1 (Rac family small GTPase 1)
- RRM1 (ribonucleotide reductase catalytic subunit M1)
- RRM2 (ribonucleotide reductase regulatory subunit M2)
- SLC28A3 (solute carrier family 28 member 3)
- SLC29A1 (solute carrier family 29 member 1)
- SLC29A2 (solute carrier family 29 member 2)
- TPMT (thiopurine S-methyltransferase)
- XDH (xanthine dehydrogenase)

Identifier: PW:0001944
Parent terms: is a mercaptopurine drug pathway
